Pyruvate metabolism - Gordonia amicalis
KEGG pathway gami00620
Organism: Gordonia amicalis (Prokaryotes > Bacteria > Actinomycetota > Gordonia)
Genes are placed on KEGG's reference pathway by orthology. The organism may not use every step.
Class: Metabolism > Carbohydrate metabolism

[Pyruvate oxidation, pyruvate => acetyl-CoA (module M00307, complete in this genome)]
1. Pyruvate + Thiamin diphosphate => 2-(alpha-Hydroxyethyl)thiamine diphosphate. Pyruvate + Thiamin diphosphate <=> 2-(alpha-Hydroxyethyl)thiamine diphosphate + CO2 (R00014, EC 1.2.4.1). Catalysed by pyruvate dehydrogenase E1 component subunit alpha: pdhA (IHQ52_14415); pyruvate dehydrogenase E1 component subunit beta: IHQ52_14420; pyruvate dehydrogenase E1 component: IHQ52_07380, aceE (IHQ52_18835).
2. 2-(alpha-Hydroxyethyl)thiamine diphosphate + Enzyme N6-(lipoyl)lysine <=> [Dihydrolipoyllysine-residue acetyltransferase] S-acetyldihydrolipoyllysine + Thiamin diphosphate (R03270, EC 1.2.4.1). Catalysed by pyruvate dehydrogenase E1 component subunit alpha: pdhA; pyruvate dehydrogenase E1 component subunit beta: IHQ52_14420; pyruvate dehydrogenase E1 component: IHQ52_07380, aceE.
3. [Dihydrolipoyllysine-residue acetyltransferase] S-acetyldihydrolipoyllysine <=> Acetyl-CoA + Enzyme N6-(dihydrolipoyl)lysine. Acetyl-CoA + Enzyme N6-(dihydrolipoyl)lysine <=> CoA + [Dihydrolipoyllysine-residue acetyltransferase] S-acetyldihydrolipoyllysine (R02569, EC 2.3.1.12). Catalysed by pyruvate dehydrogenase E2 component (dihydrolipoyllysine-residue acetyltransferase): IHQ52_14425, sucB (IHQ52_18655).
* Alternative to steps 1-3: Pyruvate => Acetyl-CoA. Pyruvate + CoA + NAD+ <=> Acetyl-CoA + CO2 + NADH + H+ (R00209, EC 1.2.1.104). Catalysed by pyruvate dehydrogenase E1 component subunit alpha: pdhA; pyruvate dehydrogenase E1 component subunit beta: IHQ52_14420; pyruvate dehydrogenase E1 component: IHQ52_07380, aceE; dihydrolipoyl dehydrogenase: lpdA (IHQ52_06070); pyruvate dehydrogenase E2 component (dihydrolipoyllysine-residue acetyltransferase): IHQ52_14425, sucB.
4. Enzyme N6-(dihydrolipoyl)lysine <=> Enzyme N6-(lipoyl)lysine. Enzyme N6-(dihydrolipoyl)lysine + NAD+ <=> Enzyme N6-(lipoyl)lysine + NADH + H+ (R07618, EC 1.8.1.4). Catalysed by dihydrolipoyl dehydrogenase: lpdA.

[Phosphate acetyltransferase-acetate kinase pathway, acetyl-CoA => acetate (module M00579, complete in this genome)]
1. Acetyl-CoA <=> Acetyl phosphate. Acetyl-CoA + Orthophosphate <=> CoA + Acetyl phosphate (R00230, EC 2.3.1.8). Catalysed by phosphate acetyltransferase: pta (IHQ52_01385).
2. Acetyl phosphate <=> Acetate. ATP + Acetate <=> ADP + Acetyl phosphate (R00315, EC 2.7.2.1). Catalysed by acetate kinase: IHQ52_01380.

[CAM (Crassulacean acid metabolism), dark (module M00168, complete in this genome)]
1. Phosphoenolpyruvate + CO2 => Oxaloacetate. Orthophosphate + Oxaloacetate <=> H2O + Phosphoenolpyruvate + CO2 (R00345, EC 4.1.1.31). Catalysed by phosphoenolpyruvate carboxylase: ppc (IHQ52_15980).
2. Oxaloacetate <=> (S)-Malate. (S)-Malate + NAD+ <=> Oxaloacetate + NADH + H+ (R00342, EC 1.1.1.37). Catalysed by malate dehydrogenase: IHQ52_13600.

[Further reactions]
* Pyruvate <=> Phosphoenolpyruvate. ATP + Pyruvate + Orthophosphate <=> AMP + Phosphoenolpyruvate + Diphosphate (R00206, EC 2.7.9.1). Catalysed by pyruvate, orthophosphate dikinase: IHQ52_00745, IHQ52_14940.
* Pyruvate <=> Phosphoenolpyruvate. ATP + Pyruvate + H2O <=> AMP + Phosphoenolpyruvate + Orthophosphate (R00199, EC 2.7.9.2). Catalysed by pyruvate, water dikinase: ppsA (IHQ52_08570).
* Phosphoenolpyruvate => Pyruvate. ATP + Pyruvate <=> ADP + Phosphoenolpyruvate (R00200, EC 2.7.1.40). Catalysed by pyruvate kinase: pyk (IHQ52_12760), IHQ52_19095.
* Acetyl phosphate => Acetate. Acetyl phosphate + H2O <=> Acetate + Orthophosphate (R00317, EC 3.6.1.7). Catalysed by acylphosphatase: IHQ52_17560.
* Acetate <=> Acetyl adenylate. ATP + Acetate <=> Diphosphate + Acetyl adenylate (R00316, EC 6.2.1.1). Catalysed by acetyl-CoA synthetase: acs (IHQ52_02195), IHQ52_03810, acsA (IHQ52_14410).
* Acetyl adenylate <=> Acetyl-CoA. Acetyl adenylate + CoA <=> AMP + Acetyl-CoA (R00236, EC 6.2.1.1). Catalysed by acetyl-CoA synthetase: acs, IHQ52_03810, acsA.
* Acetyl-CoA => Acetoacetyl-CoA. 2 Acetyl-CoA <=> CoA + Acetoacetyl-CoA (R00238, EC 2.3.1.9). Catalysed by acetyl-CoA C-acetyltransferase: IHQ52_00470, IHQ52_00670, IHQ52_01555, IHQ52_01825, IHQ52_10330, IHQ52_10845, IHQ52_12405, IHQ52_20190, IHQ52_22860.
* Acetyl-CoA => (S)-Malate. (S)-Malate + CoA <=> Acetyl-CoA + H2O + Glyoxylate (R00472, EC 2.3.3.9). Catalysed by malate synthase: IHQ52_13665.
* (S)-Malate <=> Pyruvate. (S)-Malate + NAD+ <=> Pyruvate + CO2 + NADH + H+ (R00214, EC 1.1.1.38). Catalysed by malate dehydrogenase (oxaloacetate-decarboxylating): IHQ52_02010.
* Pyruvate => Oxaloacetate. ATP + Pyruvate + HCO3- <=> ADP + Orthophosphate + Oxaloacetate (R00344, EC 6.4.1.1). Catalysed by pyruvate carboxylase: IHQ52_11770.
* Pyruvate => Acetate. Pyruvate + Ubiquinone + H2O <=> Acetate + Ubiquinol + CO2 (R03145, EC 1.2.5.1). Catalysed by pyruvate dehydrogenase (quinone): poxB (IHQ52_13495), IHQ52_14530.
* Acetate <=> Acetyl-CoA. Succinyl-CoA + Acetate <=> Acetyl-CoA + Succinate (R10343, EC 2.8.3.18). Catalysed by succinyl-CoA:acetate CoA-transferase: IHQ52_14655.
* Acetyl-CoA => Malonyl-CoA. ATP + Acetyl-CoA + HCO3- <=> ADP + Orthophosphate + Malonyl-CoA (R00742, EC 6.4.1.2). Catalysed by acetyl-CoA carboxylase biotin carboxyl carrier protein: IHQ52_21015; acetyl-CoA/propionyl-CoA/long-chain acyl-CoA carboxylase, biotin carboxylase, biotin carboxyl carrier protein: IHQ52_11880; acetyl-CoA/propionyl-CoA carboxylase carboxyl transferase subunit: IHQ52_18860.
* Acetyl-CoA => alpha-Isopropylmalate. alpha-Isopropylmalate + CoA <=> Acetyl-CoA + 3-Methyl-2-oxobutanoic acid + H2O (R01213, EC 2.3.3.13). Catalysed by 2-isopropylmalate synthase: leuA (IHQ52_02430).
* Phosphoenolpyruvate => Pyruvate. Nucleoside triphosphate + Pyruvate <=> NDP + Phosphoenolpyruvate (R02320, EC 2.7.1.40). Catalysed by pyruvate kinase: pyk, IHQ52_19095.
* Oxaloacetate <=> Phosphoenolpyruvate. GTP + Oxaloacetate <=> GDP + Phosphoenolpyruvate + CO2 (R00431, EC 4.1.1.32). Catalysed by phosphoenolpyruvate carboxykinase (GTP): IHQ52_01665.
* Oxaloacetate <=> Phosphoenolpyruvate. ITP + Oxaloacetate <=> IDP + Phosphoenolpyruvate + CO2 (R00726, EC 4.1.1.32). Catalysed by phosphoenolpyruvate carboxykinase (GTP): IHQ52_01665.
* (S)-Malate <=> Fumarate. (S)-Malate <=> Fumarate + H2O (R01082, EC 4.2.1.2). Catalysed by fumarate hydratase, class I: IHQ52_11075; fumarate hydratase, class II: IHQ52_11070.
* (S)-Malate <=> Oxaloacetate. (S)-Malate + FAD <=> Oxaloacetate + FADH2 (R01257, EC 1.1.5.4). Catalysed by malate dehydrogenase (quinone): mqo (IHQ52_17230).
* (S)-Lactate => Acetate. (S)-Lactate + Oxygen <=> Acetate + CO2 + H2O (R00319, EC 1.13.12.4). Catalysed by lactate 2-monooxygenase: IHQ52_05465.
* (S)-Lactate <=> Pyruvate. (S)-Lactate + NAD+ <=> Pyruvate + NADH + H+ (R00703, EC 1.1.1.27). Catalysed by L-lactate dehydrogenase: IHQ52_08325.
* Ethanol <=> Acetaldehyde. Ethanol + NADP+ <=> Acetaldehyde + NADPH + H+ (R00746, EC 1.1.1.2). Catalysed by alcohol dehydrogenase (NADP+): IHQ52_05235.
* Acetaldehyde <=> Acetyl-CoA. Acetaldehyde + CoA + NAD+ <=> Acetyl-CoA + NADH + H+ (R00228, EC 1.2.1.10). Catalysed by acetaldehyde dehydrogenase / alcohol dehydrogenase: adhE (IHQ52_16425); acetaldehyde dehydrogenase: IHQ52_06765.
* Acetaldehyde <=> Acetate. Acetaldehyde + NAD+ + H2O <=> Acetate + NADH + H+ (R00710, EC 1.2.1.3). Catalysed by aldehyde dehydrogenase (NAD+): IHQ52_00385, IHQ52_00735, IHQ52_07100, IHQ52_07810, IHQ52_10780, IHQ52_14935, IHQ52_22340.
* Ethanol <=> Acetaldehyde. Ethanol + NAD+ <=> Acetaldehyde + NADH + H+ (R00754, EC 1.1.1.1). Catalysed by S-(hydroxymethyl)glutathione dehydrogenase / alcohol dehydrogenase: IHQ52_18875; acetaldehyde dehydrogenase / alcohol dehydrogenase: adhE; alcohol dehydrogenase, propanol-preferring: IHQ52_14565, IHQ52_21040.
* (R)-S-Lactoylglutathione => (R)-Lactate. (R)-S-Lactoylglutathione + H2O <=> Glutathione + (R)-Lactate (R01736, EC 3.1.2.6). Catalysed by hydroxyacylglutathione hydrolase: IHQ52_16290.

[Compounds on the reference map, across all species]
Pyruvate; Acetyl-CoA; Acetate; Oxaloacetate; Succinate; Formate; Thiamin diphosphate; Phosphoenolpyruvate; Malonyl-CoA; Acetaldehyde; Fumarate; (S)-Malate; (S)-Lactate; Acetyl phosphate; (R)-Lactate; Acetoacetyl-CoA; (S)-Lactaldehyde; Ethanol; Methylglyoxal; (R)-Lactaldehyde; (R)-2-Hydroxybutane-1,2,4-tricarboxylate; (R)-2-Ethylmalate; alpha-Isopropylmalate; Acetylenedicarboxylate; (R)-S-Lactoylglutathione; 2-Hydroxyethylenedicarboxylate; 2-(alpha-Hydroxyethyl)thiamine diphosphate; Acetyl adenylate; 2-Propylmalate; Enzyme N6-(lipoyl)lysine; Enzyme N6-(dihydrolipoyl)lysine; [Dihydrolipoyllysine-residue acetyltransferase] S-acetyldihydrolipoyllysine

[Modules complete in this genome]
* Phosphate acetyltransferase-acetate kinase pathway, acetyl-CoA => acetate (M00579)
* CAM (Crassulacean acid metabolism), dark (M00168)
* Pyruvate oxidation, pyruvate => acetyl-CoA (M00307)

[Related pathways]
* Glycolysis / Gluconeogenesis; Citrate cycle (TCA cycle); Fatty acid biosynthesis; Alanine, aspartate and glutamate metabolism; Glycine, serine and threonine metabolism; Valine, leucine and isoleucine biosynthesis; Lysine biosynthesis; Glyoxylate and dicarboxylate metabolism; Propanoate metabolism; Butanoate metabolism; Nicotinate and nicotinamide metabolism
